A KEGG organism pathway
Organism: Natronosporangium hydrolyticum (Prokaryotes > Bacteria > Actinomycetota > Natronosporangium)
Derived from the reference map by orthology, which does not show that the pathway is active here.
Only part of this genome's gene assignments is listed here.

Reactions:
  Digalactosylceramide => Galactosylceramide. Digalactosylceramide + H2O <=> Galactosylceramide + D-Galactose (R04019, EC 3.2.1.22). Catalysed by alpha-galactosidase: JQS43_11700, JQS43_22365.
  Lactosylceramide => Glucosylceramide. Lactosylceramide + H2O <=> Glucosylceramide + D-Galactose (R03355, EC 3.2.1.23). Catalysed by beta-galactosidase: JQS43_16895.
  alpha-D-Galactosyl-(1->4)-beta-D-galactosyl-(1->4)-beta-D-glucosyl-(1<->1)-ceramide => Lactosylceramide. alpha-D-Galactosyl-(1->4)-beta-D-galactosyl-(1->4)-beta-D-glucosyl-(1<->1)-ceramide + H2O <=> D-Galactose + Lactosylceramide (R03618, EC 3.2.1.22). Catalysed by alpha-galactosidase: JQS43_11700, JQS43_22365.

The pathway described above: Sphingolipid metabolism - Natronosporangium hydrolyticum
KEGG pathway nhy00600
Class: Metabolism > Lipid metabolism
